Pathway: Taurine and hypotaurine metabolism - Polystyrenella longa
KEGG pathway plon00430
Organism: Polystyrenella longa (Prokaryotes > Bacteria > Planctomycetota > Polystyrenella)
Derived from the reference map by orthology, which does not show that the pathway is active here.
Only part of this genome's gene assignments is listed here.
Class: Metabolism > Metabolism of other amino acids

Phosphate acetyltransferase-acetate kinase pathway, acetyl-CoA => acetate (module M00579, complete in this genome)
Step 1: Acetyl-CoA <=> Acetyl phosphate. Acetyl-CoA + Orthophosphate <=> CoA + Acetyl phosphate (R00230, EC 2.3.1.8). Catalysed by putative phosphotransacetylase: pduL (Pla110_05730).
Step 2: Acetyl phosphate <=> Acetate. ATP + Acetate <=> ADP + Acetyl phosphate (R00315, EC 2.7.2.1). Catalysed by acetate kinase: ackA (Pla110_05760).

Further reactions
  Taurine => 5-L-Glutamyl-taurine. (5-L-Glutamyl)-peptide + Taurine <=> Peptide + 5-L-Glutamyl-taurine (R01687, EC 2.3.2.2). Catalysed by gamma-glutamyltranspeptidase / glutathione hydrolase: ggt (Pla110_11640).
  L-Alanine <=> Pyruvate. L-Alanine + NAD+ + H2O <=> Pyruvate + Ammonia + NADH + H+ (R00396, EC 1.4.1.1). Catalysed by alanine dehydrogenase: ald (Pla110_21280).

Modules complete in this genome
  Phosphate acetyltransferase-acetate kinase pathway, acetyl-CoA => acetate (M00579)
